CTP biosynthesis via de novo pathway in Roseateles aquatilis

Class: Pyrimidine metabolism. Proteins placed by automatic annotation (unreviewed entries).

Sub-pathway: UDP from UMP (UMPK route)
Step 1 of 1: UMP kinase (EC 2.7.4.22). Genes: pyrH (CDN99_01995, A0A246JKV7)
  UMP + ATP = UDP + ADP [RHEA:24400]

Sub-pathway: CTP from UDP
Step 2 of 2: CTP synthase (glutamine hydrolyzing) (EC 6.3.4.2). Genes: pyrG (CDN99_12195, A0A246JE42)
  UTP + L-glutamine + ATP + H2O = CTP + L-glutamate + ADP + phosphate + 2 H(+) [RHEA:26426]
  UTP + NH4(+) + ATP = CTP + ADP + phosphate + 2 H(+) [RHEA:16597]
  L-glutamine + H2O = L-glutamate + NH4(+) [RHEA:15889]
